# Galactose metabolism - Mycoplasmopsis canis PG 14
KEGG pathway mck00052
Organism: Mycoplasmopsis canis PG 14 (Prokaryotes > Bacteria > Mycoplasmatota > Mycoplasmopsis)
Projected from a reference pathway through KEGG orthologs, so not all of it need apply to this organism.
Class: Metabolism > Carbohydrate metabolism

## Reactions
- D-Tagatose 6-phosphate <=> D-Tagatose 1,6-bisphosphate. D-Tagatose 6-phosphate + ATP <=> D-Tagatose 1,6-bisphosphate + ADP (R03236, EC 2.7.1.11). Catalysed by 6-phosphofructokinase 1: AXW82_00325.
- D-Tagatose 6-phosphate <=> D-Tagatose 1,6-bisphosphate. CTP + D-Tagatose 6-phosphate <=> CDP + D-Tagatose 1,6-bisphosphate (R03237, EC 2.7.1.11). Catalysed by 6-phosphofructokinase 1: AXW82_00325.
- D-Tagatose 6-phosphate <=> D-Tagatose 1,6-bisphosphate. UTP + D-Tagatose 6-phosphate <=> UDP + D-Tagatose 1,6-bisphosphate (R03238, EC 2.7.1.11). Catalysed by 6-phosphofructokinase 1: AXW82_00325.
- D-Tagatose 6-phosphate <=> D-Tagatose 1,6-bisphosphate. ITP + D-Tagatose 6-phosphate <=> IDP + D-Tagatose 1,6-bisphosphate (R03239, EC 2.7.1.11). Catalysed by 6-phosphofructokinase 1: AXW82_00325.
- alpha-D-Glucose <=> alpha-D-Glucose 6-phosphate. ATP + alpha-D-Glucose <=> ADP + alpha-D-Glucose 6-phosphate (R01786, EC 2.7.1.2). Catalysed by glucokinase: AXW82_02495.
- Sucrose => D-Glucose + D-Fructose. Sucrose + H2O <=> D-Fructose + D-Glucose (R00801, EC 3.2.1.10). Catalysed by oligo-1,6-glucosidase: AXW82_02395.
